JAG2
Organism: Bos taurus

Receptors in cell-cell communication lists:
- NOTCH1: listed by ConnectomeDB2025; inferred from the human pair; PMID 11006133, 32820046
- NOTCH2: listed by ConnectomeDB2025; inferred from the human pair; PMID 10958687, 32820046
- NOTCH3: listed by ConnectomeDB2025; inferred from the human pair; PMID 11006133, 18182388